Lipoprotein biosynthesis (diacylglyceryl transfer) in Pannonibacter indicus

Class: Protein modification. Proteins placed by automatic annotation (unreviewed entries).

Member: phosphatidylglycerol--prolipoprotein diacylglyceryl transferase (EC 2.5.1.145). Genes: lgt (Ga0061067_101341, A0A0K6HN45)
  L-cysteinyl-[prolipoprotein] + a 1,2-diacyl-sn-glycero-3-phospho-(1'-sn-glycerol) = an S-1,2-diacyl-sn-glyceryl-L-cysteinyl-[prolipoprotein] + sn-glycerol 1-phosphate + H(+) [RHEA:56712]
